Vancomycin resistance - Thermotoga petrophila RKU-10
KEGG pathway tnp01502
Organism: Thermotoga petrophila RKU-10 (Prokaryotes > Bacteria > Thermotogota > Thermotoga)
The steps and any description are KEGG's general ones. This genome's genes are matched to them by orthology.
Class: Human Diseases > Drug resistance: antimicrobial

Vancomycin (VCM) is a glycopeptide antibiotic agent that inhibits the synthesis of peptidolgycan in the production of bacterial cell walls. It is active in most Gram-positive bacteria and acts by binding to the D-Ala-D-Ala C-terminus of pentapeptide, thus blocking the addition of subunits to the peptidoglycan backbone. The resistance to VCM was first described among enterococci in the late 1980s in Europe. Subsequently, vancomycin-resistant enteococci (VRE) have been observed in many countries. The genes encoding resistance are carried on plasmids that can tranfer themselves from cell to cell and on tranponsons that can jump from plamids to the chromosome. Up to now, at least six resistance operon types are characterized, namely VanA, VanB, VanC, VanD, VanE and VanG. The VanA and VanB operons are detected on plasmids or in the chromosome, whereas the rest are found in the chromosome. In addition, Streptomyces, which is non-pathogenic, non-glycopeptide-producing actinomycete, also shows high-level resistance to VCM. In Streptomyces, novel genes (vanK and vanJ) are characterized with no counterparts found in the resistance clusters of pathogenic bacteria. The expression of vancomycin resistance pathway is induced by the VanS-VanR two component system, and D-Ala-D-Lac or D-Ala-D-Ser dipsipeptides are formed in place of D-Ala-D-Ala dipeptide. Thus, VCM cannot bind to pentadepsipeptide[D-Lac] or pentadepsipeptide[D-Ser]. The D-Ala-D-Lac variation shows high levels of resistance to VCM, especially in VanA type, wheras the D-Ala-D-Ser variation shows low levels of resistance. The modified pepidoglycan can interact with cross-linking enzymes (PBPs), thus cell wall is successfully formed.

Genes:
* Tnap_0342: Methyltransferase type 11 [K01921; EC 6.3.2.4]
* Tnap_0889: D-alanine/D-alanine ligase [K01921; EC 6.3.2.4]
* Tnap_0866: UDP-N-acetylmuramoylalanyl-D-glutamyl-2,6-diaminopimelate/D-alanyl-D-alanyl ligase [K01929; EC 6.3.2.10]
* Tnap_0865: phospho-N-acetylmuramoyl-pentapeptide-transferase [K01000; EC 2.7.8.13]
* Tnap_0862: UDP-N-acetylglucosamine--N-acetylmuramyl-(pentapeptide) pyrophosphoryl-undecaprenol N-acetylglucosamine transferase [K02563; EC 2.4.1.227]
